Lipoprotein biosynthesis (N-acyl transfer) in Pedobacter duraquae

Class: Protein modification. Proteins placed by automatic annotation (unreviewed entries).

Member: apolipoprotein N-acyltransferase (EC 2.3.1.269). Genes: lnt (CLV32_2725, A0A4R6II47)
  N-terminal S-1,2-diacyl-sn-glyceryl-L-cysteinyl-[lipoprotein] + a glycerophospholipid = N-acyl-S-1,2-diacyl-sn-glyceryl-L-cysteinyl-[lipoprotein] + a 2-acyl-sn-glycero-3-phospholipid + H(+) [RHEA:48228]
